Organism: Amborella trichopoda
Source: AmborellaCyc enzyme list, placed on PMN pathways by enzyme name (computationally predicted pathway/genome database)

Reactions in order:
1. L-dopachrome => 5,6-dihydroxyindole-2-carboxylate (EC 5.3.3.12)
   enzyme: L-dopachrome tautomerase, encoded by V1.0_SCAFFOLD00025.173, V1.0_SCAFFOLD00023.33
2. 5,6-dihydroxyindole-2-carboxylate + dioxygen + a reduced two electron carrier => indole-5,6-quinone-2-carboxylate + 2 H2O + an oxidized electron carrier
   no enzyme is linked to this step in the database
3. H+ + L-dopachrome => 5,6-dihydroxyindole + CO2 (spontaneous)
4. 5,6-dihydroxyindole + dioxygen + a reduced two electron carrier => indole-5,6-quinone + 2 H2O + an oxidized electron carrier
   no enzyme is linked to this step in the database
5. indole-5,6-quinone + indole-5,6-quinone-2-carboxylate + 5,6-dihydroxyindole-2-carboxylate + 5,6-dihydroxyindole => melanochrome
   no enzyme is linked to this step in the database
   follows step 2
6. n melanochrome => eumelanin
   no enzyme is linked to this step in the database

Genes (2): V1.0_SCAFFOLD00025.173, V1.0_SCAFFOLD00023.33

Pathway name: eumelanin biosynthesis

Identifier: PWY-6498
Synonyms: melanochrome biosynthesis; melanogenesis
Pathway class: Other Biosynthesis
Evidence in the reference record: computational

Summary (from the reference record of this pathway):
Summary from MetaCyc:

Eumelanin is a common type of melanin pigment, which is found in hair and skin. There are two types of eumelanin, black and brown, which differ by their pattern of polymer bonds. A small amount of black eumelanin in the absence of other pigments causes grey hair, while a small amount of brown eumelanin in the absence of other pigments causes yellow (blond) color hair.

Spectroscopic studies of the biosynthesis of eumelanin showed that it takes place in three chromophoric phases. The first phase corresponds to the formation of the red pigment L-dopachrome (λmax 475 nm) (see L-dopa and L-dopachrome biosynthesis). The second phase corresponds to a purple intermediate, which was designated melanochrome, with a broad absorption maximum at 540 nm, and the third phase is characterized by a general absorption due to eumelanin.

The oxidation of L-dopachrome to melanochrome occurs spontaneously in vitro but has been shown to be under enzymatic control in vivo. L-dopachrome is converted into two compounds - a spontaneous decarboxylation to 5,6-dihydroxyindole, and an enzymatic tautomerization to 5,6-dihydroxyindole-2-carboxylate [PMID 4031539]. Both of these products are then oxidized to quinones, which are polymerized to form melanochrome and eventually eumelanin.

In vertebrates, the pathway involves the activities of three related proteins, all members of the tyrosinase gene family: tyrosinase (HS01248), tyrosinase-related protein 1 (G-11989) and tyrosinase-related protein 2 (G-11991).

The enzymatic activities of tyrosinase and tyrosinase-related protein 2 (L-dopachrome tautomerase) are well established. Tyrosinase is the initial, rate-limiting enzyme of melanogenesis, catalyzing the first two steps from L-tyrosine via L-dopa to dopaquinone, which goes through a series of spontaneous reactions yielding L-dopachrome (see L-dopa and L-dopachrome biosynthesis). Subsequently, the G-11991-encoded L-dopachrome tautomerase converts L-dopachrome into 5,6-dihydroxyindole-2-carboxylate (DHICA).

The role of the third family member, G-11989, is less clear. Despite its structural similarity to Tyr and Dct, the enzymatic function of Tyrp1 is controversial and might be species-specific [PMID 11775055]. A MONOMER-15620 (DHICA oxidase) activity has been demonstrated for the murine G-11989 protein [PMID 8027058, 7813420, 7855068], but in humans HS01248 and not TYRP1 performs this function [PMID 9758418, 11171088]. As Tyr and Tyrp1 are part of the ‘melanogenic complex’ and are known to form heterodimers, it is possible that the main function of human Tyrp1 is to stabilize tyrosinase [PMID 7787879, 9822646, 18042623].

The two products of L-dopachrome oxidation, indole-5,6-quinone and indole-5,6-quinone-2-carboxylate, polymerize to form a mixture of different dimers and trimers, known under the name melanochrome. The polymerization can be induced by the presence of certain metal ions such as Ni2+ or Zn2+, but could also be catalyzed enzymatically by tyrosinase or by peroxidases. Different routes were shown to result in the formation of different compounds. For example, studies using 5,6-dihydroxyindole as substrate found that the predominant product was the 2-2'-linked dimer 2-(5,6-dihydroxy-1H-indol-2-yl)-1H-indole-5,6-diol when metal ions were added, but the 2-4'-linked dimer 2-(5,6-dihydroxy-1H-indol-4-yl)-1H-indole-5,6-diol when tyrosinase was added. When peroxidase was added to the reaction, the 2-4'-linked dimer was still formed, but a third product, the 2-7'-linked dimer 2-(5,6-dihydroxy-1H-indol-7-yl)-1H-indole-5,6-diol was also present. Similarly, when indole-5,6-quinone-2-carboxylate was used as substrate, the predominant product was the 4-4'-linked dimer 4-(2-carboxylato-5,6-dihydroxy-1H-indol-4-yl)-5,6-dihydroxy-1H-indole-2-carboxylate when metal ions were added, but the 4-7'-linked dimer 7-(2-carboxylato-5,6-dihydroxy-1H-indol-4-yl)-5,6-dihydroxy-1H-indole-2-carboxylate when tyrosinase was added.

Defects in TYR result in various forms of albinism. Mutations in TYRP1 in mice result in brown fur, but mutations in the human gene result in a form of oculocutaneous albinism (OCA3).
